One subsystem of Minicystis-rosea (paromita98/RECONSTRUCTION-OF-GENOME-SCALE-METABOLIC-MODEL), a genome-scale metabolic model of Minicystis rosea: 20 reactions.

1. UDPglucuronate beta-D-glucuronosyltransferase(acceptor-unspecific), EC 2.4.1.17
   UDPglucuronate + Estrone <=> UDP + Estrone glucuronide  (cytosol)

2. UDPglucuronate beta-D-glucuronosyltransferase(acceptor-unspecific), EC 2.4.1.17
   2 H+ + 2 UDPglucuronate + Bilirubin => 2 UDP + Bilirubin-bisglucuronoside  (cytosol)

3. UDPglucuronate beta-D-glucuronosyltransferase(acceptor-unspecific), EC 2.4.1.17
   UDPglucuronate + Androsterone <=> UDP + Androsterone glucuronide  (cytosol)

4. 17beta-hydroxysteroid UDP-glucuronosyltransferase, EC 2.4.1.17
   UDPglucuronate + Testosterone <=> UDP + Testosterone glucuronide  (cytosol)

5. rxn02078, EC 2.4.1.17
   H+ + UDPglucuronate + Tretin M => UDP + Retinoyl glucuronide  (cytosol)

6. UDPglucuronate beta-D-glucuronosyltransferase(acceptor-unspecific), EC 2.4.1.17
   UDPglucuronate + Estradiol <=> UDP + Estradiol-17beta 3-glucuronide  (cytosol)

7. UDPglucuronate beta-D-glucuronosyltransferase(acceptor-unspecific), EC 2.4.1.17
   UDPglucuronate + Etiocholan-3alpha-ol-17-one <=> UDP + Etiocholan-3alpha-ol-17-one 3-glucuronide  (cytosol)

8. UDPglucuronate beta-D-glucuronosyltransferase(acceptor-unspecific), EC 2.4.1.17
   UDPglucuronate + 2-Methoxyestrone <=> UDP + 2-Methoxyestrone 3-glucuronide  (cytosol)

9. UDPglucuronate beta-D-glucuronosyltransferase(acceptor-unspecific), EC 2.4.1.17
   UDPglucuronate + 2-Methoxyestradiol-17beta <=> UDP + 2-Methoxy-estradiol-17beta 3-glucuronide  (cytosol)

10. UDPglucuronate beta-D-glucuronosyltransferase(acceptor-unspecific), EC 2.4.1.17
   UDPglucuronate + Estriol <=> UDP + 16-Glucuronide-estriol  (cytosol)

11. UDP-glucuronate beta-D-glucuronosyltransferase, EC 2.4.1.17
   UDPglucuronate + Trichloroethanol <=> UDP + Urochloralic acid  (cytosol)

12. rxn11787, EC 2.4.1.17
   UDPglucuronate + SN-38 <=> UDP + SN-38G  (cytosol)

13. rxn11789, EC 2.4.1.17
   UDPglucuronate + Codeine <=> UDP + Codeine-6-glucuronide  (cytosol)

14. rxn11790, EC 2.4.1.17
   UDPglucuronate + Morphine <=> UDP + Morphine-3-glucuronide  (cytosol)

15. rxn11791, EC 2.4.1.17
   UDPglucuronate + Morphine <=> UDP + Morphine-6-glucuronide  (cytosol)

16. UDPglucuronate beta-D-glucuronosyltransferase (acceptor-unspecific), EC 2.4.1.17
   UDPglucuronate + ROH <=> UDP + Glucuronide  (cytosol)

17. UDP-glucuronate glucuronohydrolase, EC 2.4.1.17
   H2O + UDPglucuronate => UDP + Glucuronate  (cytosol)

18. UDP-glucuronate glucuronohydrolase, EC 2.4.1.17
   H2O + UDPglucuronate => UDP + beta-D-Glucuronic acid  (cytosol)

19. R09426, EC 2.4.1.17
   UDPglucuronate + 4-(Methylnitrosamino)-1-(3-pyridyl)-1-butanol <=> UDP + 4-(Methylnitrosamino)-1-(3-pyridyl)-1-butanol glucuronide  (cytosol)

20. R09427, EC 2.4.1.17
   H+ + UDPglucuronate + 4-(Methylnitrosamino)-1-(3-pyridyl)-1-butanol <=> UDP + NNAL-N-glucuronide  (cytosol)

Subsystem: nicotine degradation V